Pathway: Streptomycin biosynthesis - Pseudomonas maumuensis
KEGG pathway pmam00521
Organism: Pseudomonas maumuensis (Prokaryotes > Bacteria > other Gammaproteobacteria > Pseudomonas)
The steps and any description are KEGG's general ones. This genome's genes are matched to them by orthology.
Class: Metabolism > Biosynthesis of other secondary metabolites

[dTDP-L-Rha biosynthesis, Glc-1P => dTDP-L-Rha (module M00793, complete in this genome)]
1. D-Glucose 1-phosphate => dTDP-glucose. dTTP + D-Glucose 1-phosphate <=> Diphosphate + dTDP-glucose (R02328, EC 2.7.7.24). Catalysed by glucose-1-phosphate thymidylyltransferase: rfbA (KSS90_24250).
2. dTDP-glucose => dTDP-4-oxo-6-deoxy-D-glucose. dTDP-glucose <=> dTDP-4-oxo-6-deoxy-D-glucose + H2O (R06513, EC 4.2.1.46). Catalysed by dTDP-glucose 4,6-dehydratase: rfbB (KSS90_24245).
3. dTDP-4-oxo-6-deoxy-D-glucose <=> dTDP-4-dehydro-beta-L-rhamnose (R06514, EC 5.1.3.13). Catalysed by dTDP-4-dehydrorhamnose 3,5-epimerase: rfbC (KSS90_24255).
4. dTDP-4-dehydro-beta-L-rhamnose => dTDP-L-rhamnose. dTDP-L-rhamnose + NADP+ <=> dTDP-4-dehydro-beta-L-rhamnose + NADPH + H+ (R02777, EC 1.1.1.133). Catalysed by dTDP-4-dehydrorhamnose reductase: KSS90_02720, KSS90_19080, rfbD (KSS90_24260).

[Further reactions]
- D-Glucose 1-phosphate <=> D-Glucose 6-phosphate (R08639, EC 5.4.2.2). Catalysed by phosphoglucomutase: pgm (KSS90_15385); phosphomannomutase / phosphoglucomutase: KSS90_24890.
- 1D-myo-Inositol 3-phosphate => myo-Inositol. 1D-myo-Inositol 3-phosphate + H2O <=> myo-Inositol + Orthophosphate (R01187, EC 3.1.3.25). Catalysed by myo-inositol-1(or 4)-monophosphatase: KSS90_04895.
- D-Glucose => D-Glucose 6-phosphate. ATP + D-Glucose <=> ADP + D-Glucose 6-phosphate (R00299, EC 2.7.1.2). Catalysed by glucokinase: KSS90_05535.

[Modules complete in this genome]
- dTDP-L-Rha biosynthesis, Glc-1P => dTDP-L-Rha (M00793)
